A KEGG organism pathway
Organism: Chryseobacterium nepalense (Prokaryotes > Bacteria > Bacteroidota > Chryseobacterium)
Projected from a reference pathway through KEGG orthologs, so not all of it need apply to this organism.

[Reactions]
- Trinitrotoluene => 4-Hydroxylamino-2,6-dinitrotoluene. Trinitrotoluene + 2 NADPH + 2 H+ <=> 4-Hydroxylamino-2,6-dinitrotoluene + 2 NADP+ + H2O (R08014, EC 1.-.-.-). Catalysed by N-ethylmaleimide reductase: M0D58_00705.
- Trinitrotoluene => 4-Hydroxylamino-2,6-dinitrotoluene. Trinitrotoluene + 2 NADH + 2 H+ <=> 4-Hydroxylamino-2,6-dinitrotoluene + 2 NAD+ + H2O (R08017, EC 1.-.-.-). Catalysed by N-ethylmaleimide reductase: M0D58_00705.
- Trinitrotoluene => 2-Hydroxylamino-4,6-dinitrotoluene. Trinitrotoluene + 2 NADH + 2 H+ <=> 2-Hydroxylamino-4,6-dinitrotoluene + 2 NAD+ + H2O (R08042, EC 1.-.-.-). Catalysed by N-ethylmaleimide reductase: M0D58_00705.

This pathway is Nitrotoluene degradation - Chryseobacterium nepalense.
KEGG pathway cnp00633
Class: Metabolism > Xenobiotics biodegradation and metabolism
